One subsystem of Path2Models BMID000000141357, a genome-scale metabolic model of Methylovorus sp. (strain MP688): 7 reactions and 9 genes.
The model assigns no subsystems; reactions are grouped by the KEGG pathway of their KEGG reaction, so a group may be only a fragment of its pathway. Arrows are two-way because the pipeline did not curate directions.

1. alpha-D-Glucose 1-phosphate 1,6-phosphomutase, EC 5.4.2.10, 5.4.2.2, 5.4.2.5, 5.4.2.6, 5.4.2.8
   alpha-D-glucose 6-phosphate(2-) <-> alpha-D-glucose 1-phosphate(2-)  (intracellular)
   Genes: MPQ_0865 or MPQ_0867 or MetaCyc_GHJT_865_MONOMER or MetaCyc_GHJT_867_MONOMER

2. UTP:alpha-D-glucose-1-phosphate uridylyltransferase, EC 2.7.7.9
   H(+) + diphosphate(3-) + UDP-D-glucose(2-) <-> H(+) + UTP (3-) + alpha-D-glucose 1-phosphate(2-)  (intracellular)
   Genes: MPQ_1824 or MetaCyc_GHJT_1824_MONOMER

3. UDP-glucose:alpha-D-galactose-1-phosphate uridylyltransferase, EC 2.7.7.12
   alpha-D-galactose 1-phosphate(2-) + UDP-D-glucose(2-) <-> alpha-D-glucose 1-phosphate(2-) + UDP-alpha-D-galactose  (intracellular)

4. UDP-glucose 4-epimerase, EC 5.1.3.2
   UDP-D-glucose(2-) <-> UDP-alpha-D-galactose  (intracellular)
   Genes: MPQ_1825 or MetaCyc_GHJT_1825_MONOMER

5. UDP-D-galactopyranose furanomutase, EC 5.4.99.9
   UDP-alpha-D-galactose <-> UDP-alpha-D-galactofuranose  (intracellular)

6. ATP:alpha-D-glucose 6-phosphotransferase, EC 2.7.1.1, 2.7.1.2
   H(+) + alpha-D-glucose 6-phosphate(2-) + ADP <-> ATP + alpha-D-glucose  (intracellular)
   Genes: MPQ_1349

7. alpha-D-Glucose 6-phosphate phosphohydrolase, EC 3.1.3.9
   H2O + alpha-D-glucose 6-phosphate(2-) <-> phosphate + alpha-D-glucose  (intracellular)
   Genes: MPQ_1349

Subsystem: Galactose metabolism